Photosystem II in Pseudazoarcus pumilus SY39

Genome GCF_002872475.1 (Betaproteobacteria); 1 of 26 orthologous groups present.

- PsbV, Photosystem II cytochrome c550, PsbV (COG5738): C0099_RS11280 (WP_102247506.1, 354 aa)
Not found in this genome: PsbA (COG5716), PsbB (COG5717), PsbC (COG5718), PsbD (COG5719), PsbE (COG5720), PsbF (COG5721), PsbH (COG5722), PsbI (COG5723), PsbJ (COG5724), PsbK (COG5725), PsbL (COG5726), PsbM (COG5727), PsbN (COG5728), PsbO (COG5729), PsbP (COG5730), PsbT (COG5731), PsbW (COG5732), PsbX (COG5733), PsbY (COG5734), PsbZ (COG5735), Psb27 (COG5736), PsbU (COG5737), PsbQ (COG5739), THF1 (COG5740), Ycf12 (COG5741)
